A KEGG organism pathway
Organism: Prionailurus bengalensis (leopard cat) (Eukaryotes > Animals > Mammals > Carnivora)
The steps and any description are KEGG's general ones. This genome's genes are matched to them by orthology.

[Interactions and regulation (reference wiring, genes placed by orthology)]
DCHS1/122468918 [DCHS1_2] indirectly activates the complex of WWC1 + NF2 + FRMD1/FRMD6.
RASSF1 activates STK3.
STK3 activates LATS2/LATS1 and MOB1B/MOB1A by phosphorylation.
LATS2/LATS1 inhibits YAP1/WWTR1 by phosphorylation.
RASSF6 inhibits STK3.
FAT4 indirectly activates the complex of WWC1 + NF2 + FRMD1/FRMD6.
122472751 [CSNK1E] indirectly activates the complex of WWC1 + NF2 + FRMD1/FRMD6.
WWC1 indirectly activates the complex of SAV1 + STK3.
RASSF4/RASSF2 inhibits STK3.
LATS2/LATS1 inhibits YAP1 by phosphorylation.
AJUBA/LIMD1/WTIP inhibits SAV1 and LATS2/LATS1.
YAP1/WWTR1 binds TEAD4 group (TEAD4, TEAD1, TEAD3, TEAD2).
DCHS1/122468918 [DCHS1_2] indirectly activates the complex of WWC1 + NF2.
FAT4 indirectly activates the complex of WWC1 + NF2.
122472751 [CSNK1E] indirectly activates the complex of WWC1 + NF2.
WWC1 indirectly activates the complex of SAV1 + STK3.
YAP1 binds TEAD4 group.
LATS2/LATS1 inhibits YAP1.
PAK1 indirectly activates TEAD4 group.

[Genes]
PAK1 (122483301): serine/threonine-protein kinase PAK 1 [K04409; EC 2.7.11.1]
STK3 (122495651): serine/threonine-protein kinase 3 [K04412]
MOB1B (122478824): MOB kinase activator 1 [K06685]
MOB1A (122497027): MOB kinase activator 1 [K06685]
LATS2 (122480471): serine/threonine-protein kinase LATS2 isoform X1 [K08791; EC 2.7.11.1]
LATS1 (122490084): serine/threonine-protein kinase LATS1 [K08791; EC 2.7.11.1]
122472751: casein kinase I isoform X1 [K08960; EC 2.7.11.1]
TEAD4 (122472444): transcriptional enhancer factor TEF-3 isoform X1 [K09448]
TEAD1 (122483574): transcriptional enhancer factor TEF-1 isoform X1 [K09448]
TEAD3 (122490449): transcriptional enhancer factor TEF-5 [K09448]
TEAD2 (122494825): transcriptional enhancer factor TEF-4 isoform X1 [K09448]
RASSF1 (122487262): ras association domain-containing protein 1 isoform X1 [K09850]
RASSF4 (122492990): Ras association domain-containing protein 2/4 [K09851]
RASSF2 (122496536): Ras association domain-containing protein 2/4 [K09851]
RASSF6 (122478805): Ras association domain-containing protein 6 [K09854]
122468918: protocadherin-16/23 [K16507]
DCHS1 (122483499): protocadherin-16/23 [K16507]
FAT4 (122476320): protocadherin Fat 4 [K16669]
AJUBA (122468880): LIM domain-containing protein [K16682]
LIMD1 (122487168): LIM domain-containing protein [K16682]
WTIP (122494119): LIM domain-containing protein [K16682]
NF2 (122470413): merlin [K16684]
WWC1 (122492740): protein KIBRA [K16685]
SAV1 (122469075): scaffold protein salvador [K16686]
YAP1 (122482883): transcriptional coactivator YAP1 [K16687]
WWTR1 (122491865): WW domain-containing transcription regulator protein 1 [K16820]
FRMD1 (122490190): FERM domain-containing protein 1 [K16821]
FRMD6 (122469085): FERM domain-containing protein 6 [K16822]

Name of this pathway: Hippo signaling pathway - multiple species - Prionailurus bengalensis (leopard cat)
KEGG pathway pbg04392
Class: Environmental Information Processing > Signal transduction
